Organism: Lachnellula willkommii. Proteins placed by automatic annotation (unreviewed entries).

Sub-pathway: (S)-allantoin from urate
Step 1 of 3: factor independent urate hydroxylase (EC 1.7.3.3). Genes: uaZ (LAWI1_G003536, A0A559MGQ3)
  urate + O2 + H2O = 5-hydroxyisourate + H2O2 [RHEA:21368]

Pathway: urate degradation (purine metabolism) in Lachnellula willkommii.
